MapMan bin: Protein translocation > chloroplast > thylakoid membrane Tat translocation system > regulatory STT complex > regulatory component *(STT1)
Species: Solanum tuberosum
Database: MapMan bin assignment (Mercator4 v7, UniTato)
Identifier: 23.1.6.4.1
Parent bin: Protein translocation > chloroplast > thylakoid membrane Tat translocation system > regulatory STT complex

Genes assigned to this bin (1):
- Soltu.DM.09G003980
